L-kynurenine degradation in Tenuibacillus multivorans

Class: Amino-acid degradation. Proteins placed by automatic annotation (unreviewed entries).

Sub-pathway: L-alanine and anthranilate from L-kynurenine
Step 1 of 1: kynureninase (EC 3.7.1.3). Genes: kynU (SAMN05216498_0872, A0A1G9WSI9)
  L-kynurenine + H2O = anthranilate + L-alanine + H(+) [RHEA:16813]
  3-hydroxy-L-kynurenine + H2O = 3-hydroxyanthranilate + L-alanine + H(+) [RHEA:25143]
